Ethylene biosynthesis from methionine

Organism: Ficus carica
Source: Plant Reactome R-FCR-1119334; GO: ethylene biosynthetic process (GO:0009693)

Inferred computationally, by protein orthology, from the curated rice pathway; names of forms and residue numbers follow that pathway's proteins.

Parent pathway: Ethylene biosynthesis and signaling

Steps in order:

Step 1. Methionine adenosyltransferase
Inputs: L-Met + ATP + H2O
Outputs: AdoMet + Pi + PPi
Location: cytosol
Catalyst: Homologues of S-adenosylmethionine synthetase (LOC_OS05G04510.1), methionine adenosyltransferase activity (EC 2.5.1.6)
Where:
  L-Met = L-methionine zwitterion
  AdoMet = S-adenosyl-L-methionine zwitterion
  Homologues of S-adenosylmethionine synthetase (LOC_OS05G04510.1) = any of FCD_00023280, FCD_00030250
Follows, from another pathway: 5-methyltetrahydropteroyltriglutamate--homocysteine S-methyltransferase (in S-adenosyl-L-methionine cycle)
Leads to: step 2

Step 2. 1-aminocyclopropane-1-carboxylate synthase
Inputs: AdoMet
Outputs: 5'-methylthioadenosine + 1-aminocyclopropane-1-carboxylate
Location: cytosol
Catalyst: aminocyclopropane carboxylate synthetase, 1-aminocyclopropane-1-carboxylate synthase activity (EC 4.4.1.14)
Where:
  5'-methylthioadenosine = 5'-S-methyl-5'-thioadenosine
  1-aminocyclopropane-1-carboxylate = 1-aminocyclopropanecarboxylic acid
  aminocyclopropane carboxylate synthetase = any of Homologues of aminocyclopropane carboxylate synthase (LOC_OS04G48850.1), FCD_00008212, Homologues of aminocyclopropane carboxylase synthase (LOC_OS03G51740.1)
  Homologues of aminocyclopropane carboxylate synthase (LOC_OS04G48850.1) = any of FCD_00036431, FCD_00031211
  Homologues of aminocyclopropane carboxylase synthase (LOC_OS03G51740.1) = any of FCD_00006097, FCD_00003655
Leads to: step 3

Step 3. 1-aminocyclopropane-1-carboxylate oxidase
Inputs: 1-aminocyclopropane-1-carboxylate + AscH- + O2
Outputs: CO2 + H2O + L-dehydro-ascorbate + ethylene + HCN
Location: cytosol
Catalyst: Homologues of 1-aminocyclopropane-1-carboxylate oxidase protein (LOC_OS09G27820.1), 1-aminocyclopropane-1-carboxylate oxidase activity (EC 1.14.17.4)
Where:
  AscH- = L-ascorbate
  ethylene = ethene
  HCN = hydrogen cyanide
  Homologues of 1-aminocyclopropane-1-carboxylate oxidase protein (LOC_OS09G27820.1) = any of FCD_00006019, FCD_00029225, FCD_00037274

Members (10): FCD_00003655, FCD_00006019, FCD_00006097, FCD_00008212, FCD_00023280, FCD_00029225, FCD_00030250, FCD_00031211, FCD_00036431, FCD_00037274